Target: Zdhhc15
Organism: Rattus norvegicus (translated from human by orthology)
Evidence: text mining, prediction, high-throughput screens or automatic expansion of pathway diagrams; not curated as such by hand
Identifier: Q2TGJ4
Protein name: Palmitoyltransferase ZDHHC15

Text-mined or predicted regulation:
- Transcription factors without a cited paper, each regulates transcription of Zdhhc15: Ets1 [PAZAR, DoRothEA confidence D]